Selenocysteinyl-tRNA(Sec) biosynthesis in Thermanaerovibrio acidaminovorans DSM 6589

Class: Aminoacyl-tRNA biosynthesis. Proteins placed by automatic annotation (unreviewed entries).

Sub-pathway: L-seryl-tRNA(Sec) from L-serine and tRNA(Sec)
Step 1 of 1: serine--tRNA ligase (EC 6.1.1.11). Genes: serS (Taci_1006, D1B5E7)
  tRNA(Sec) + L-serine + ATP = L-seryl-tRNA(Sec) + AMP + diphosphate + H(+) [RHEA:42580]
  tRNA(Ser) + L-serine + ATP = L-seryl-tRNA(Ser) + AMP + diphosphate + H(+) [RHEA:12292]

Sub-pathway: selenocysteinyl-tRNA(Sec) from L-seryl-tRNA(Sec) (bacterial route)
Step 1 of 1: L-seryl-tRNA(Sec) selenium transferase (EC 2.9.1.1). Genes: selA (Taci_0768, D1B9P8)
  L-seryl-tRNA(Sec) + selenophosphate + H(+) = L-selenocysteinyl-tRNA(Sec) + phosphate [RHEA:22728]
